UMP biosynthesis via de novo pathway in Rhodotorula toruloides NP11

Class: Pyrimidine metabolism. Proteins placed by automatic annotation (unreviewed entries).

Sub-pathway: (S)-dihydroorotate from bicarbonate
Step 2 of 3: aspartate carbamoyltransferase (EC 2.1.3.2); carbamoyl-phosphate synthase (glutamine-hydrolyzing) (EC 6.3.5.5); carbamoyl-phosphate synthase (ammonia) (EC 6.3.4.16); glutaminase (EC 3.5.1.2). Genes: RHTO_05549 (M7WEG7)
  carbamoyl phosphate + L-aspartate = N-carbamoyl-L-aspartate + phosphate + H(+) [RHEA:20013]
  hydrogencarbonate + L-glutamine + 2 ATP + H2O = carbamoyl phosphate + L-glutamate + 2 ADP + phosphate + 2 H(+) [RHEA:18633]
  hydrogencarbonate + NH4(+) + 2 ATP = carbamoyl phosphate + 2 ADP + phosphate + 2 H(+) [RHEA:18029]
  L-glutamine + H2O = L-glutamate + NH4(+) [RHEA:15889]

Sub-pathway: orotate from (S)-dihydroorotate (quinone route)
Step 1 of 1: dihydroorotate dehydrogenase (quinone) (EC 1.3.5.2). Genes: RHTO_05197 (M7WN54)
  (S)-dihydroorotate + a quinone = orotate + a quinol [RHEA:30187]

Not placed at a step:
Other members. Genes: RHTO_03695 (M7WQ31), RHTO_06990 (M7X0U7), RHTO_04690 (M7X2F3), RHTO_02309 (M7XB86)
